Pathway: Lysine degradation - Bifidobacterium choerinum
KEGG pathway bcho00310
Organism: Bifidobacterium choerinum (Prokaryotes > Bacteria > Actinomycetota > Bifidobacterium)
Genes are placed on KEGG's reference pathway by orthology. The organism may not use every step.
Class: Metabolism > Amino acid metabolism

## Reactions
- Enzyme N6-(dihydrolipoyl)lysine => Enzyme N6-(lipoyl)lysine. Enzyme N6-(dihydrolipoyl)lysine + NAD+ <=> Enzyme N6-(lipoyl)lysine + NADH + H+ (R07618, EC 1.8.1.4). Catalysed by dihydrolipoyl dehydrogenase: BcFMB_05900.
- Cadaverine => 5-Aminopentanal. Cadaverine + 2-Oxoglutarate <=> 5-Aminopentanal + L-Glutamate (R12214, EC 2.6.1.82). Catalysed by putrescine aminotransferase: BcFMB_04605.
